Organism: Chitinophaga tropicalis. Proteins placed by automatic annotation (unreviewed entries).

Sub-pathway: lipid IV(A) from (3R)-3-hydroxytetradecanoyl-[acyl-carrier-protein] and UDP-N-acetyl-alpha-D-glucosamine
Step 2 of 6: UDP-3-O-acyl-N-acetylglucosamine deacetylase (EC 3.5.1.108); 3-hydroxyacyl-[acyl-carrier-protein] dehydratase (EC 4.2.1.59). Genes: lpxC (GO493_05055, A0A7K1TZS8)
  a UDP-3-O-[(3R)-3-hydroxyacyl]-N-acetyl-alpha-D-glucosamine + H2O = a UDP-3-O-[(3R)-3-hydroxyacyl]-alpha-D-glucosamine + acetate [RHEA:67816]
  a (3R)-hydroxyacyl-[ACP] = a (2E)-enoyl-[ACP] + H2O [RHEA:13097]
Step 6 of 6: tetraacyldisaccharide 4'-kinase (EC 2.7.1.130). Genes: lpxK (GO493_07300, A0A7K1U118)
  a lipid A disaccharide + ATP = a lipid IVA + ADP + H(+) [RHEA:67840]

Pathway: lipid IV(A) biosynthesis (glycolipid biosynthesis) in Chitinophaga tropicalis.
